Fluorobenzoate degradation - Pendulispora albinea
KEGG pathway palj00364
Organism: Pendulispora albinea (Prokaryotes > Bacteria > Myxococcota > Pendulispora)
Genes are placed on KEGG's reference pathway by orthology. The organism may not use every step.
Only part of this genome's gene assignments is listed here.
Class: Metabolism > Xenobiotics biodegradation and metabolism

[Reactions]
  Bromoxynil => 3,5-Dibromo-4-hydroxybenzamide. Bromoxynil + H2O <=> 3,5-Dibromo-4-hydroxybenzamide (R07780, EC 4.2.1.84). Catalysed by nitrile hydratase subunit alpha: nthA (LZC94_10985).
  5-Fluoromuconolactone => 2-Maleylacetate. 5-Fluoromuconolactone + H2O <=> 2-Maleylacetate + Hydrofluoric acid (R08120, EC 3.1.1.45). Catalysed by carboxymethylenebutenolidase: LZC94_27050.
  4-Fluoromuconolactone => 2-Maleylacetate. 4-Fluoromuconolactone + H2O <=> 2-Maleylacetate + Hydrofluoric acid (R08121, EC 3.1.1.45). Catalysed by carboxymethylenebutenolidase: LZC94_27050.
